EMBL GEMs Limnochorda pilosa HC45: Aromatic Compounds Degradation, B Ketoadipate pathway
Organism: Limnochorda pilosa HC45
5 reactions and 2 genes.
The model file names no subsystems; reactions are grouped by the subsystem or pathway that their identifiers have in BiGG, VMH, KEGG or MetaCyc, so a group may be only a fragment of its pathway.

1. Catechol 1,2-dioxygenase;, EC 1.13.11.1
   O2 + Catechol => 2 H+ + Cis,cis-Muconate  (cytosol)

2. Muconate cycloisomerase, EC 5.5.1.1
   H+ + Cis,cis-Muconate <=> Mucolactone  (cytosol)

3. Mucolactone isomerase, EC 5.3.3.4
   Mucolactone <=> 5-Oxo-4,5-dihydrofuran-2-acetate  (cytosol)

4. 3-oxoadipate enol-lactone hydrolase, EC 3.1.1.24
   H2O + 5-Oxo-4,5-dihydrofuran-2-acetate => H+ + 3-Oxoadipate  (cytosol)
   Genes: WP_068133228.1 or WP_068139790.1

5. 3-oxoadipate CoA-transferase, EC 2.8.3.6
   Succinyl-CoA + 3-Oxoadipate => 3-Oxoadipyl-CoA + Succinate  (cytosol)

Genes: WP_068133228.1, WP_068139790.1